16S rRNA modification in Endomicrobium proavitum Rsa215

Genome GCF_001027545.1 (Other_Bacteria); 8 of 16 orthologous groups present.

- RsmA, 16S rRNA A1518 and A1519 N6-dimethyltransferase RsmA/KsgA/DIM1 (COG0030; EC 2.1.1.182): Epro_RS05680 (WP_052571071.1, 349 aa)
- RsmD, 16S rRNA G966 N2-methylase RsmD (COG0742; EC 2.1.1.171): Epro_RS03960 (WP_052570693.1, 189 aa)
- RsmE, 16S rRNA U1498 N3-methylase RsmE (COG1385; EC 2.1.1.193): Epro_RS04135 (WP_052570718.1, 237 aa)
- RsmG, 16S rRNA G527 N7-methylase RsmG (COG0357; EC 2.1.1.170): Epro_RS00870 (WP_052569717.1, 269 aa)
- RmsH, 16S rRNA C1402 N4-methylase RsmH (COG0275; EC 2.1.1.199): Epro_RS01515 (WP_052569928.1, 289 aa)
- RsmI, 16S rRNA C1402 (ribose-2'-O) methylase RsmI (COG0313; EC 2.1.1.198): Epro_RS04930 (WP_052570888.1, 232 aa)
- RimM, 16S rRNA maturation factor RimM (COG0806): Epro_RS06090 (WP_052571224.1, 104 aa)
- YbeY, 16S rRNA maturation RNase YbeY (COG0319): Epro_RS03100 (WP_052570493.1, 138 aa)
Not found in this genome: RsmB (COG0144), RsmC (COG2813), RsuA (COG1187), IMP4 (COG2136), Nop10 (COG2260), Tsr3 (COG2042), GAR1 (COG3277), RlmE (COG0293)
